Organism: Pandoraea faecigallinarum. Proteins placed by automatic annotation (unreviewed entries).

Other members. Genes: acpP (AB870_07100, A0A0H3WPY5)

Pathway: KDO(2)-lipid A biosynthesis (glycolipid biosynthesis) in Pandoraea faecigallinarum.
